# Amino acid metabolism > biosynthesis > pyruvate family > pyruvate-derived amino acids

Organism: Anthoceros agrestis
Source: MapMan bin assignment (PLAZA 5.0)

Amino acid metabolism > biosynthesis > pyruvate family > pyruvate-derived amino acids > acetolactate synthase complex (2):
- AagrBONN_evm.TU.Sc2ySwM_117.3926
- AagrBONN_evm.TU.Sc2ySwM_344.1740

Amino acid metabolism > biosynthesis > pyruvate family > pyruvate-derived amino acids > ketol-acid reductoisomerase (1):
- AagrBONN_evm.TU.Sc2ySwM_344.253

Amino acid metabolism > biosynthesis > pyruvate family > pyruvate-derived amino acids > dihydroxy-acid dehydratase (1):
- AagrBONN_evm.TU.Sc2ySwM_228.3337

Amino acid metabolism > biosynthesis > pyruvate family > pyruvate-derived amino acids > valine/leucine/isoleucine aminotransferase (2):
AagrBONN_evm.TU.Sc2ySwM_117.3524, AagrBONN_evm.TU.Sc2ySwM_117.3208

Amino acid metabolism > biosynthesis > pyruvate family > pyruvate-derived amino acids > leucine (4):
- AagrBONN_evm.TU.Sc2ySwM_228.3330
- AagrBONN_evm.TU.Sc2ySwM_228.2916
- AagrBONN_evm.TU.Sc2ySwM_344.5482
- AagrBONN_evm.TU.Sc2ySwM_368.2484

Identifier: 4.1.3.2
Parent bin: Amino acid metabolism > biosynthesis > pyruvate family
Child terms with annotated genes: Amino acid metabolism > biosynthesis > pyruvate family > pyruvate-derived amino acids > acetolactate synthase complex (2); Amino acid metabolism > biosynthesis > pyruvate family > pyruvate-derived amino acids > ketol-acid reductoisomerase (1); Amino acid metabolism > biosynthesis > pyruvate family > pyruvate-derived amino acids > dihydroxy-acid dehydratase (1); Amino acid metabolism > biosynthesis > pyruvate family > pyruvate-derived amino acids > valine/leucine/isoleucine aminotransferase (2); Amino acid metabolism > biosynthesis > pyruvate family > pyruvate-derived amino acids > leucine (4)
